Organism: Malus domestica
Source: MapMan bin assignment (PLAZA 5.0)

Genes assigned to this bin (5):
MD01G1167500, MD08G1014800, MD13G1201500, MD15G1014100, MD16G1201400

MapMan bin: Nutrient uptake > sulfur assimilation > sulfate assimilation > ATP sulfurylase (APS)
Identifier: 25.2.1.1
Parent bin: Nutrient uptake > sulfur assimilation > sulfate assimilation
